Arachidonic acid metabolism - Anguilla anguilla (European eel)
KEGG pathway aang00590
Organism: Anguilla anguilla (European eel) (Eukaryotes > Animals > Fishes > other Teleostei)
Projected from a reference pathway through KEGG orthologs, so not all of it need apply to this organism.
Class: Metabolism > Lipid metabolism

Reactions
- Phosphatidylcholine <=> Arachidonate. Phosphatidylcholine + H2O <=> 1-Acyl-sn-glycero-3-phosphocholine + Arachidonate (R01317, EC 3.1.1.4). Catalysed by secretory phospholipase A2: 118206214, proca1 (118210292), pla2g3 (118212276), 118213221, zgc:92162 (118216871), pla2g12b (118218149), 118221580, 118221669, pla2g12a (118227256), pla2g1b (118237576), 118237578, 118237579; phospholipase B1, membrane-associated: 118222237, si:dkey-177p2.18 (118226007), 118228831; cytosolic phospholipase A2: pla2g4ab (118225096), pla2g4aa (118230091), 118233574, 118233579; calcium-independent phospholipase A2: pla2g6 (118220923); HRAS-like suppressor 3: plaat1l (118221212), 118223241, 118223242.
- Arachidonate => Prostaglandin G2. Arachidonate + 2 Oxygen <=> Prostaglandin G2 (R01590, EC 1.14.99.1). Catalysed by prostaglandin-endoperoxide synthase 1: 118213010; prostaglandin-endoperoxide synthase 2: ptgs2b (118224852), ptgs2a (118230093).
- Prostaglandin G2 => Prostaglandin H2. Prostaglandin H2 + Acceptor + H2O <=> Prostaglandin G2 + Reduced acceptor (R00073, EC 1.14.99.1). Catalysed by prostaglandin-endoperoxide synthase 1: 118213010; prostaglandin-endoperoxide synthase 2: ptgs2b, ptgs2a.
- Prostaglandin H2 <=> Prostaglandin E2 (R02265, EC 5.3.99.3). Catalysed by microsomal prostaglandin-E synthase 2: 118212782, ptgesl (118237070); microsomal prostaglandin-E synthase 1: ptges (118213345); cytosolic prostaglandin-E synthase: ptges3a (118207711), 118211766.
- (5Z,13E)-11alpha-Hydroxy-9,15-dioxoprost-5,13-dienoate => (5Z)-11alpha-Hydroxy-9,15-dioxoprostanoate. (5Z)-11alpha-Hydroxy-9,15-dioxoprostanoate + NAD+ <=> (5Z,13E)-11alpha-Hydroxy-9,15-dioxoprost-5,13-dienoate + NADH + H+ (R04556, EC 1.3.1.48). Catalysed by prostaglandin reductase 3: 118220447; prostaglandin reductase 1: 118231914; prostaglandin reductase 2: ptgr2 (118233675).
- (5Z,13E)-11alpha-Hydroxy-9,15-dioxoprost-5,13-dienoate => (5Z)-11alpha-Hydroxy-9,15-dioxoprostanoate. (5Z)-11alpha-Hydroxy-9,15-dioxoprostanoate + NADP+ <=> (5Z,13E)-11alpha-Hydroxy-9,15-dioxoprost-5,13-dienoate + NADPH + H+ (R04557, EC 1.3.1.48). Catalysed by prostaglandin reductase 3: 118220447; prostaglandin reductase 1: 118231914; prostaglandin reductase 2: ptgr2.
- Prostaglandin E2 => Prostaglandin F2alpha. Prostaglandin F2alpha + NADP+ <=> Prostaglandin E2 + NADPH + H+ (R02581, EC 1.1.1.184, 1.1.1.189). Catalysed by carbonyl reductase 1: cbr1 (118222361), cbr1l (118234863).
- Prostaglandin H2 <=> Prostaglandin D2 (R02266, EC 5.3.99.2). Catalysed by prostaglandin-H2 D-isomerase: zgc:153704 (118234847).
- Prostaglandin H2 <=> Prostaglandin I2 (R02267, EC 5.3.99.4). Catalysed by prostacyclin synthase: ptgis (118207232), 118211429.
- Prostaglandin H2 <=> Thromboxane A2 (R02268, EC 5.3.99.5). Catalysed by thromboxane-A synthase: tbxas1 (118232036).
- Prostaglandin H2 => Prostaglandin F2alpha. Thioredoxin + Prostaglandin H2 <=> Thioredoxin disulfide + Prostaglandin F2alpha (R09506, EC 1.11.1.20). Catalysed by prostamide/prostaglandin F2alpha synthase: prxl2b (118211691).
- 15(S)-HPETE => (15S)-15-Hydroxy-5,8,11-cis-13-trans-eicosatetraenoate. 2 Glutathione + 15(S)-HPETE <=> Glutathione disulfide + (15S)-15-Hydroxy-5,8,11-cis-13-trans-eicosatetraenoate + H2O (R07035, EC 1.11.1.12). Catalysed by phospholipid-hydroperoxide glutathione peroxidase: gpx4a (118224614), gpx4b (118230010).
- Arachidonate => 5(S)-HPETE. Arachidonate + Oxygen <=> 5(S)-HPETE (R01595, EC 1.13.11.34). Catalysed by arachidonate 5-lipoxygenase: 118218047, 118218050, 118218460.
- 5(S)-HPETE => Leukotriene A4. 5(S)-HPETE <=> Leukotriene A4 + H2O (R03058, EC 1.13.11.34). Catalysed by arachidonate 5-lipoxygenase: 118218047, 118218050, 118218460.
- Leukotriene A4 => Leukotriene B4. Leukotriene A4 + H2O <=> Leukotriene B4 (R03057, EC 3.3.2.6). Catalysed by leukotriene-A4 hydrolase: lta4h (118219038).
- Leukotriene B4 => 12-Keto-leukotriene B4. Leukotriene B4 + NAD+ <=> 12-Keto-leukotriene B4 + H+ + NADH (R03863, EC 1.3.1.48). Catalysed by prostaglandin reductase 3: 118220447; prostaglandin reductase 1: 118231914; prostaglandin reductase 2: ptgr2.
- Leukotriene B4 => 12-Keto-leukotriene B4. Leukotriene B4 + NADP+ <=> 12-Keto-leukotriene B4 + H+ + NADPH (R03864, EC 1.3.1.48). Catalysed by prostaglandin reductase 3: 118220447; prostaglandin reductase 1: 118231914; prostaglandin reductase 2: ptgr2.
- Leukotriene A4 => Leukotriene C4. Leukotriene A4 + Glutathione <=> Leukotriene C4 (R03059, EC 4.4.1.20). Catalysed by leukotriene-C4 synthase: ltc4s (118223010).
- Leukotriene C4 => Leukotriene D4. Leukotriene C4 + H2O <=> Leukotriene D4 + L-Glutamate (R09875, EC 3.4.19.14). Catalysed by gamma-glutamyltranspeptidase / glutathione hydrolase / leukotriene-C4 hydrolase: ggt1a (118206561), 118213101, ggt5b (118213102).
- 5(S)-HPETE => 5(S)-HETE. 2 Glutathione + 5(S)-HPETE <=> Glutathione disulfide + 5(S)-HETE + H2O (R07034, EC 1.11.1.12). Catalysed by phospholipid-hydroperoxide glutathione peroxidase: gpx4a, gpx4b.
- Arachidonate => 12(S)-HPETE. Arachidonate + Oxygen <=> 12(S)-HPETE (R01596, EC 1.13.11.31). Catalysed by arachidonate 12-lipoxygenase: alox12 (118223344).
- 12(S)-HPETE => 12(S)-HETE. 2 Glutathione + 12(S)-HPETE <=> Glutathione disulfide + 12(S)-HETE + H2O (R13043, EC 1.11.1.12). Catalysed by phospholipid-hydroperoxide glutathione peroxidase: gpx4a, gpx4b.
- 14,15-EET => 14,15-DHET. 14,15-EET + H2O <=> 14,15-DHET (R07108, EC 3.3.2.10). Catalysed by soluble epoxide hydrolase / lipid-phosphate phosphatase: ephx2 (118209863).
- 11,12-EET => 11,12-DHET. 11,12-EET + H2O <=> 11,12-DHET (R07109, EC 3.3.2.10). Catalysed by soluble epoxide hydrolase / lipid-phosphate phosphatase: ephx2.
- 8,9-EET => 8,9-DHET. 8,9-EET + H2O <=> 8,9-DHET (R07110, EC 3.3.2.10). Catalysed by soluble epoxide hydrolase / lipid-phosphate phosphatase: ephx2.
- 5,6-EET => 5,6-DHET. 5,6-EET + H2O <=> 5,6-DHET (R07111, EC 3.3.2.10). Catalysed by soluble epoxide hydrolase / lipid-phosphate phosphatase: ephx2.
